Organism: Apteryx owenii. Proteins placed by automatic annotation (unreviewed entries).

Sub-pathway: pyridoxine 5'-phosphate from D-erythrose 4-phosphate
Step 3 of 5: phosphoserine transaminase (EC 2.6.1.52). Genes: ENSAOWG00000017358.1 (A0A8B9QE13)
  O-phospho-L-serine + 2-oxoglutarate = 3-phosphooxypyruvate + L-glutamate [RHEA:14329]

Pathway: pyridoxine 5'-phosphate biosynthesis (cofactor biosynthesis) in Apteryx owenii.
